Valine, leucine and isoleucine degradation in Legionella norrlandica LEGN
Subsystem of EMBL GEMs Legionella norrlandica LEGN, a genome-scale metabolic model of Legionella norrlandica LEGN. It holds 5 reactions and 3 genes.
The model file names no subsystems; reactions are grouped by the subsystem or pathway that their identifiers have in BiGG, VMH, KEGG or MetaCyc, so a group may be only a fragment of its pathway.

reaction | equation | compartment | EC | gene rule | PMID
ECOAH12: 3-hydroxyacyl-CoA dehydratase (3-hydroxyisobutyryl-CoA) (mitochondria) | H2O + 2-Methylprop-2-enoyl-CoA => (S)-3-Hydroxyisobutyryl-CoA | cytosol | 4.2.1.17 | - | -
ECOAH9ir: 2 Methylprop 2 enoyl CoA  2 Methylbut 2 enoyl CoA | H2O + Trans-2-Methylbut-2-enoyl-CoA <=> (S)-3-Hydroxy-2-methylbutyryl-CoA | cytosol | 4.2.1.17 | - | -
HACD9: 3 hydroxyacyl CoA dehydrogenase  2 Methylacetoacetyl CoA | NAD+ + (S)-3-Hydroxy-2-methylbutyryl-CoA <=> H+ + NADH + 2-Methyl-3-acetoacetyl-CoA | cytosol | 1.1.1.35 | WP_035888755.1 | -
MACCOAT: 2-Methylacetyl-CoA thiolase | CoA + 2-Methyl-3-acetoacetyl-CoA => Acetyl-CoA + Propanoyl-CoA | cytosol | 2.3.1.9 | WP_035888753.1 or WP_035891570.1 | -
OIVD3: 2-oxoisovalerate dehydrogenase (acylating; 3-methyl-2-oxopentanoate) | (S)-3-Methyl-2-oxopentanoate + CoA + NAD+ => CO2 + NADH + 2-Methylbutanoyl-CoA | cytosol | 1.2.1.25 | - | -